Heme A biosynthesis in Yoonia maricola

Class: Porphyrin-containing compound metabolism. Proteins placed by automatic annotation (unreviewed entries).

Sub-pathway: heme A from heme O
Step 1 of 1: heme a synthase (EC 1.17.99.9). Genes: ctaA (BC777_0631, A0A2M8WLI6)
  Fe(II)-heme o + 2 A + H2O = Fe(II)-heme a + 2 AH2 [RHEA:63388]
